Organism: Asparagus officinalis
Source: MapMan bin assignment (PLAZA 5.0)

Genes assigned to this bin (1):
- evm.TU.AsparagusV1_01.2774.V1.1

MapMan bin: Secondary metabolism > terpenoids > methylerythritol phosphate (MEP) pathway > 1-deoxy-D-xylulose 5-phosphate reductase (DXR)
Identifier: 9.1.2.3
Parent bin: Secondary metabolism > terpenoids > methylerythritol phosphate (MEP) pathway
